Organism: Legionella geestiana. Proteins placed by automatic annotation (unreviewed entries).

Sub-pathway: 7,8-diaminononanoate from 8-amino-7-oxononanoate (SAM route)
Step 1 of 1: adenosylmethionine--8-amino-7-oxononanoate transaminase (EC 2.6.1.62). Genes: bioA (Lgee_1741, A0A0W0TPD2)
  (8S)-8-amino-7-oxononanoate + S-adenosyl-L-methionine = S-adenosyl-4-methylsulfanyl-2-oxobutanoate + (7R,8S)-7,8-diammoniononanoate [RHEA:16861]

Sub-pathway: biotin from 7,8-diaminononanoate
Step 1 of 2: dethiobiotin synthase (EC 6.3.3.3). Genes: bioD (Lgee_1737, A0A0W0TPG8)
  (7R,8S)-7,8-diammoniononanoate + CO2 + ATP = (4R,5S)-dethiobiotin + ADP + phosphate + 3 H(+) [RHEA:15805]
Step 2 of 2: biotin synthase (EC 2.8.1.6). Genes: bioB (Lgee_1740, A0A0W0TP98)
  (4R,5S)-dethiobiotin + (sulfur carrier)-SH + 2 reduced [2Fe-2S]-[ferredoxin] + 2 S-adenosyl-L-methionine = (sulfur carrier)-H + biotin + 2 5'-deoxyadenosine + 2 L-methionine + 2 oxidized [2Fe-2S]-[ferredoxin] [RHEA:22060]

Not placed at a step:
Member: malonyl-[acyl-carrier protein] O-methyltransferase (EC 2.1.1.197). Genes: bioC (Lgee_1377, A0A0W0TT46)
  malonyl-[ACP] + S-adenosyl-L-methionine = malonyl-[ACP] methyl ester + S-adenosyl-L-homocysteine [RHEA:17105]

Pathway: biotin biosynthesis (cofactor biosynthesis) in Legionella geestiana.
